One subsystem of Flavobacterium_frigidarium_A8_bc54__testmultiplegenomes.RAST.fbamodel (TheMEMOLab/SalmonMicrobialGenomeAtlas_SMGA), a genome-scale metabolic model of Flavobacterium frigidarium: 3 reactions and 7 genes.
The model file names no subsystems; reactions are grouped by the subsystem or pathway that their identifiers have in BiGG, VMH, KEGG or MetaCyc, so a group may be only a fragment of its pathway.

1. Glutathione:hydrogen-peroxide oxidoreductase, EC 1.11.1.9
   H2O2 + 2 GSH => 2 H2O + Oxidized glutathione  (cytosol_0)
   Genes: Flavobacterium_frigidarium_A8_bc54__testmultiplegenomes.RAST.CDS.3424

2. glutathione gamma glutamylaminopeptidase, EC 2.3.2.2, 3.4.19.13
   H2O + GSH <=> L-Glutamate + Cys-Gly  (cytosol_0)
   Genes: Flavobacterium_frigidarium_A8_bc54__testmultiplegenomes.RAST.CDS.2855 or Flavobacterium_frigidarium_A8_bc54__testmultiplegenomes.RAST.CDS.2856

3. L cysteinylglycine dipeptidase, EC 3.4.11.1, 3.4.11.2, 3.4.11.23
   H2O + Cys-Gly <=> Glycine + L-Cysteine  (cytosol_0)
   Genes: Flavobacterium_frigidarium_A8_bc54__testmultiplegenomes.RAST.CDS.209 or (Flavobacterium_frigidarium_A8_bc54__testmultiplegenomes.RAST.CDS.1301 or Flavobacterium_frigidarium_A8_bc54__testmultiplegenomes.RAST.CDS.1302) or Flavobacterium_frigidarium_A8_bc54__testmultiplegenomes.RAST.CDS.2941

Subsystem: Glutathione metabolism